Protein modification > phosphorylation > TKL protein kinase superfamily > RLCK-IX receptor-like protein kinase families
Fragaria vesca, MapMan bin assignment (PLAZA 5.0)

Identifier: 18.4.1.39
Parent bin: Protein modification > phosphorylation > TKL protein kinase superfamily
Child terms with annotated genes: Protein modification > phosphorylation > TKL protein kinase superfamily > RLCK-IX receptor-like protein kinase families > receptor-like protein kinase (RLCK-IXa) (3); Protein modification > phosphorylation > TKL protein kinase superfamily > RLCK-IX receptor-like protein kinase families > receptor-like protein kinase (RLCK-IXb) (16)

Protein modification > phosphorylation > TKL protein kinase superfamily > RLCK-IX receptor-like protein kinase families > receptor-like protein kinase (RLCK-IXa) (3):
- FvH4_4g17600
- FvH4_3g32300
- FvH4_6g54381

Protein modification > phosphorylation > TKL protein kinase superfamily > RLCK-IX receptor-like protein kinase families > receptor-like protein kinase (RLCK-IXb) (16):
FvH4_3g35970, FvH4_2g31490, FvH4_1g07970, FvH4_6g28460, FvH4_7g27030, FvH4_1g19550, FvH4_2g36560, FvH4_7g29840, FvH4_7g05410, FvH4_6g34160, FvH4_1g27800, FvH4_6g29380, FvH4_6g29581, FvH4_6g36560, FvH4_6g29580, FvH4_7g14340
